Pathway: Nucleotide excision repair - Janthinobacterium svalbardensis
KEGG pathway jsv03420
Organism: Janthinobacterium svalbardensis (Prokaryotes > Bacteria > Betaproteobacteria > Janthinobacterium)
The steps and any description are KEGG's general ones. This genome's genes are matched to them by orthology.
Class: Genetic Information Processing > Replication and repair

[Genes]
* CNX70_00275: excinuclease ABC subunit A [K03701]
* CNX70_21295: excinuclease ABC subunit B [K03702]
* CNX70_20035: excinuclease ABC subunit C [K03703]
* CNX70_05190: DNA helicase II [K03657; EC 5.6.2.4]
* CNX70_11395: DNA helicase UvrD [K03657; EC 5.6.2.4]
* CNX70_05210: DNA polymerase I [K02335; EC 2.7.7.7]
* CNX70_13510: DNA ligase (NAD(+)) LigA [K01972; EC 6.5.1.2]
* CNX70_11435: ATP-dependent DNA helicase [K10844; EC 5.6.2.3]
